Organism: Halomonas organivorans. Proteins placed by automatic annotation (unreviewed entries).

Member: D-glycero-beta-D-manno-heptose-7-phosphate kinase (EC 2.7.1.167); D-glycero-beta-D-manno-heptose 1-phosphate adenylyltransferase (EC 2.7.7.70). Genes: hldE (FHR96_003957, A0A7W5G796)
  D-glycero-beta-D-manno-heptose 7-phosphate + ATP = D-glycero-beta-D-manno-heptose 1,7-bisphosphate + ADP + H(+) [RHEA:27473]
  D-glycero-beta-D-manno-heptose 1-phosphate + ATP + H(+) = ADP-D-glycero-beta-D-manno-heptose + diphosphate [RHEA:27465]
Member: lipid IVA 3-deoxy-D-manno-octulosonic acid transferase (EC 2.4.99.12). Genes: FHR96_003958 (A0A7W5G7B8)
  lipid IVA (E. coli) + CMP-3-deoxy-beta-D-manno-octulosonate = alpha-Kdo-(2->6)-lipid IVA (E. coli) + CMP + H(+) [RHEA:28066]
Member: 3-deoxy-D-manno-octulosonic acid kinase (EC 2.7.1.166). Genes: kdkA (FHR96_003955, A0A7W5G7L1)
  an alpha-Kdo-(2->6)-lipid IVA + ATP = a 4-O-phospho-alpha-Kdo-(2->6)-lipid IVA + ADP + H(+) [RHEA:74271]

Pathway: LPS core biosynthesis (bacterial outer membrane biogenesis) in Halomonas organivorans.
